A KEGG organism pathway
Organism: Hydrogenophaga sp. SNF1 (Prokaryotes > Bacteria > Betaproteobacteria > Hydrogenophaga)
Projected from a reference pathway through KEGG orthologs, so not all of it need apply to this organism.

## Genes
  SOM08_04190: 3'-5' exonuclease [K02342; EC 2.7.7.7]
  dnaQ (SOM08_15255): (GenBank) DNA polymerase III subunit epsilon [K02342; EC 2.7.7.7]
  dnaE (SOM08_09070): (GenBank) DNA polymerase III subunit alpha [K02337; EC 2.7.7.7]
  dnaX (SOM08_09885): (GenBank) DNA polymerase III subunit gamma/tau [K02343; EC 2.7.7.7]
  SOM08_14720: DNA polymerase III subunit delta' [K02341; EC 2.7.7.7]
  holA (SOM08_21635): (GenBank) DNA polymerase III subunit delta [K02340; EC 2.7.7.7]
  SOM08_12605: DNA polymerase III subunit chi [K02339; EC 2.7.7.7]
  dnaN (SOM08_00010): (GenBank) DNA polymerase III subunit beta [K02338; EC 2.7.7.7]
  dnaB (SOM08_10510): (GenBank) replicative DNA helicase [K02314; EC 5.6.2.3]
  dnaG (SOM08_12160): (GenBank) DNA primase [K02316; EC 2.7.7.101]
  SOM08_08700: single-stranded DNA-binding protein [K03111]
  ssb (SOM08_19500): (GenBank) single-stranded DNA-binding protein [K03111]
  rnhA (SOM08_09920): (GenBank) ribonuclease HI [K03469; EC 3.1.26.4]
  rnhB (SOM08_13165): (GenBank) ribonuclease HII [K03470; EC 3.1.26.4]
  polA (SOM08_06880): (GenBank) DNA polymerase I [K02335; EC 2.7.7.7]
  ligA (SOM08_14160): (GenBank) NAD-dependent DNA ligase LigA [K01972; EC 6.5.1.2]

This pathway is DNA replication - Hydrogenophaga sp. SNF1.
KEGG pathway hydr03030
Class: Genetic Information Processing > Replication and repair
